Organism: Phyllostachys edulis
Source: MapMan bin assignment (PLAZA 5.0)

Genes assigned to this bin (2):
- PH02Gene17235
- PH02Gene12686

MapMan bin: Multi-process regulation > UPR (Unfolded Protein Response) signalling > S1P/S2P-bZIP17/28 pathway > transcription factor protease (S1P)
Identifier: 27.11.2.1
Parent bin: Multi-process regulation > UPR (Unfolded Protein Response) signalling > S1P/S2P-bZIP17/28 pathway
